Pathway: Phenylalanine metabolism - Actinobacillus equuli subsp. equuli
KEGG pathway aeu00360
Organism: Actinobacillus equuli subsp. equuli (Prokaryotes > Bacteria > other Gammaproteobacteria > Actinobacillus)
Projected from a reference pathway through KEGG orthologs, so not all of it need apply to this organism.
Class: Metabolism > Amino acid metabolism

## Reactions
* Phenylpyruvate <=> L-Phenylalanine. L-Phenylalanine + 2-Oxoglutarate <=> Phenylpyruvate + L-Glutamate (R00694, EC 2.6.1.1, 2.6.1.9). Catalysed by aspartate aminotransferase: ACEE_03720; histidinol-phosphate aminotransferase: ACEE_11415, ACEE_03530.
